Leukotriene metabolism in Rhinopithecus bieti (part 2 of 2)
Subsystem of 61621 (GEMsforTrophicLevels), a genome-scale metabolic model of Rhinopithecus bieti. It holds 170 reactions and 192 genes.

84. HMR_1159, EC 6.2.1.3
   5-oxo-12(R)-hydroxy-eicosa-(8E,10E,14Z)-trienoyl-CoA + AMP + PPi <=> 6,7-dihydro-5-oxo-LTB4 + ATP + CoA  (endoplasmic reticulum)
   Genes: ACSL3 or ACSL6 or ACSBG2 or ACSBG1 or SLC27A2 or ACSL1 or MEIKIN or LOC108542449
   Evidence: PMID 9784915

85. HMR_1152
   5-oxo-6-trans-LTB4 + H+ + NADPH <=> 6,7-dihydro-5-oxo-LTB4 + NADP+  (peroxisome)
   Genes: CYP1B1 or CYP4X1 or CYP2B6 or CYP3A43 or CYP2E1 or LOC108536170 or CYP2C9 or CYP1A2 or CYP2J2 or CYP2U1 or CYP4F12 or CYP4B1 or CYP2S1 or ENSRBIG00000037196 or ENSRBIG00000037822 or CYP2C8 or LOC108540271 or CYP3A7 or CYP2D6 or LOC108543556 or CYP1A1 or CYP2A26P or CYP19A1

86. HMR_1156, EC 1.14.14.1
   6,7-dihydro-5-oxo-LTB4 + H+ + NADPH <=> 6,7-dihydro-LTB4 + NADP+  (peroxisome)
   Genes: CYP1B1 or CYP4X1 or CYP2B6 or CYP3A43 or CYP2E1 or LOC108536170 or CYP2C9 or CYP1A2 or CYP2J2 or CYP2U1 or CYP4F12 or CYP4B1 or CYP2S1 or ENSRBIG00000037196 or ENSRBIG00000037822 or CYP2C8 or LOC108540271 or CYP3A7 or CYP2D6 or LOC108543556 or CYP1A1 or CYP2A26P or CYP19A1
   Evidence: PMID 9694844

87. HMR_1160, EC 6.2.1.3
   5-oxo-12(R)-hydroxy-eicosa-(8E,10E,14Z)-trienoyl-CoA + AMP + PPi <=> 6,7-dihydro-5-oxo-LTB4 + ATP + CoA  (peroxisome)
   Genes: ACSL3 or ACSL6 or ACSBG2 or ACSBG1 or SLC27A2 or ACSL1 or MEIKIN or LOC108542449
   Evidence: PMID 9784915

88. HMR_1161, EC 1.3.3.6
   5-oxo-12(R)-hydroxy-eicosa-(8E,10E,14Z)-trienoyl-CoA + O2 => 5-oxo-12(R)-hydroxy-eicosa-(2E,8E,10E,14Z)-tetraenoyl-CoA + H2O2  (mitochondria)
   Genes: ACOX3 or ACOX1
   Evidence: PMID 7649996

89. HMR_1163, EC 4.2.1.17
   5-oxo-12(R)-hydroxy-eicosa-(2E,8E,10E,14Z)-tetraenoyl-CoA + H2O => 3(S),12(R)-dihydroxy-5-oxo-eicosa-(8E,10E,14Z)-trienoyl-CoA  (mitochondria)
   Genes: HADHA and EHHADH and ECHS1
   Evidence: PMID 7649996

90. HMR_1165, EC 1.1.1.35, 1.1.1.211
   3(S),12(R)-dihydroxy-5-oxo-eicosa-(8E,10E,14Z)-trienoyl-CoA + NAD+ => 3,5-dioxo-12(R)-hydroxy-eicosa-(8E,10E,14Z)-trienoyl-CoA + H+ + NADH  (mitochondria)
   Genes: HADH and HSD17B10 and HADHA
   Evidence: PMID 7649996

91. HMR_1167, EC 2.3.1.16, 1.1.1.211
   3,5-dioxo-12(R)-hydroxy-eicosa-(8E,10E,14Z)-trienoyl-CoA + CoA => 3-oxo-10(R)-hydroxy-octadeca-(6E,8E,12Z)-trienoyl-CoA + acetyl-CoA  (mitochondria)
   Genes: (LOC108539481 or ACAA2) and HADHB and HADHA
   Evidence: PMID 7649996

92. HMR_1170, EC 3.1.2.2
   3-oxo-10(R)-hydroxy-octadeca-(6E,8E,12Z)-trienoyl-CoA + H2O => 3-oxo-10(R)-hydroxy-octadeca-(6E,8E,12Z)-trienoate + CoA + H+  (mitochondria)
   Genes: LOC108536227 or ENSRBIG00000031474 or ACOT7 or BAAT
   Evidence: PMID 11673457

93. HMR_1162, EC 1.3.3.6
   5-oxo-12(R)-hydroxy-eicosa-(8E,10E,14Z)-trienoyl-CoA + O2 => 5-oxo-12(R)-hydroxy-eicosa-(2E,8E,10E,14Z)-tetraenoyl-CoA + H2O2  (peroxisome)
   Genes: ACOX3 or ACOX1
   Evidence: PMID 7649996

94. HMR_1164, EC 4.2.1.17
   5-oxo-12(R)-hydroxy-eicosa-(2E,8E,10E,14Z)-tetraenoyl-CoA + H2O => 3(S),12(R)-dihydroxy-5-oxo-eicosa-(8E,10E,14Z)-trienoyl-CoA  (peroxisome)
   Genes: (LOC108520684 or ECI2) and HADHA and ECI1 and EHHADH
   Evidence: PMID 7649996

95. HMR_1166, EC 1.1.1.35, 1.1.1.211
   3(S),12(R)-dihydroxy-5-oxo-eicosa-(8E,10E,14Z)-trienoyl-CoA + NAD+ => 3,5-dioxo-12(R)-hydroxy-eicosa-(8E,10E,14Z)-trienoyl-CoA + H+ + NADH  (peroxisome)
   Genes: ACAA1 and EHHADH and HSD17B4
   Evidence: PMID 7649996

96. HMR_1168, EC 2.3.1.16
   3,5-dioxo-12(R)-hydroxy-eicosa-(8E,10E,14Z)-trienoyl-CoA + CoA => 3-oxo-10(R)-hydroxy-octadeca-(6E,8E,12Z)-trienoyl-CoA + acetyl-CoA  (peroxisome)
   Genes: ACAA1 and MYO5B
   Evidence: PMID 7649996

97. HMR_1171, EC 3.1.2.2
   3-oxo-10(R)-hydroxy-octadeca-(6E,8E,12Z)-trienoyl-CoA + H2O => 3-oxo-10(R)-hydroxy-octadeca-(6E,8E,12Z)-trienoate + CoA + H+  (peroxisome)
   Genes: LOC108536227 or ENSRBIG00000031474 or ACOT7 or BAAT
   Evidence: PMID 11673457

98. HMR_1186
   5-oxo-(6E)-12-epi-LTB4 <=> 5-oxo-12-HETE  (cytosol)
   Evidence: PMID 1326548, 7929234

99. HMR_1190, EC 1.1.1.184
   5-oxo-(6E)-12-epi-LTB4 + H+ + NADPH <=> 6-trans-12-epi-LTB4 + NADP+  (cytosol)
   Genes: LOC108532369 or ENSRBIG00000033038 or LOC108515803 or ENSRBIG00000042623 or ENSRBIG00000043004
   Evidence: PMID 9694844

100. HMR_1191, EC 1.1.1.184
   5-oxo-(6E)-12-epi-LTB4 + H+ + NADPH <=> 6-trans-12-epi-LTB4 + NADP+  (mitochondria)
   Genes: LOC108532369 or ENSRBIG00000033038 or LOC108515803 or ENSRBIG00000042623 or ENSRBIG00000043004
   Evidence: PMID 9694844

101. HMR_1192, EC 1.1.1.184
   5-oxo-(6E)-12-epi-LTB4 + H+ + NADPH <=> 6-trans-12-epi-LTB4 + NADP+  (peroxisome)
   Genes: LOC108532369 or ENSRBIG00000033038 or LOC108515803 or ENSRBIG00000042623 or ENSRBIG00000043004
   Evidence: PMID 9694844

102. HMR_1193, EC 1.14.14.1
   5-oxo-(6E)-12-epi-LTB4 + H+ + NADPH <=> 6,7-dihydro-5-oxo-12-epi-LTB4 + NADP+  (cytosol)
   Genes: CYP1B1 or CYP4X1 or CYP2B6 or CYP3A43 or CYP2E1 or LOC108536170 or CYP2C9 or CYP1A2 or CYP2J2 or CYP2U1 or CYP4F12 or CYP4B1 or CYP2S1 or ENSRBIG00000037196 or ENSRBIG00000037822 or CYP2C8 or LOC108540271 or CYP3A7 or CYP2D6 or LOC108543556 or CYP1A1 or CYP2A26P or CYP19A1
   Evidence: PMID 9694844

103. HMR_1197
   6,7-dihydro-12-epi-LTB4 + NADP+ <=> 6,7-dihydro-5-oxo-12-epi-LTB4 + H+ + NADPH  (cytosol)

104. HMR_1200, EC 6.2.1.3
   5-oxo-12(S)-hydroxy-eicosa-(8E,10E,14Z)-trienoyl-CoA + AMP + PPi <=> 6,7-dihydro-5-oxo-12-epi-LTB4 + ATP + CoA  (cytosol)
   Genes: ACSL3 or ACSL6 or ACSBG2 or ACSBG1 or SLC27A2 or ACSL1 or MEIKIN or LOC108542449
   Evidence: PMID 9784915

105. HMR_1194, EC 1.14.14.1
   5-oxo-(6E)-12-epi-LTB4 + H+ + NADPH <=> 6,7-dihydro-5-oxo-12-epi-LTB4 + NADP+  (mitochondria)
   Genes: CYP1B1 or CYP4X1 or CYP2B6 or CYP3A43 or CYP2E1 or LOC108536170 or CYP2C9 or CYP1A2 or CYP2J2 or CYP2U1 or CYP4F12 or CYP4B1 or CYP2S1 or ENSRBIG00000037196 or ENSRBIG00000037822 or CYP2C8 or LOC108540271 or CYP3A7 or CYP2D6 or LOC108543556 or CYP1A1 or CYP2A26P or CYP19A1
   Evidence: PMID 9694844

106. HMR_1198
   6,7-dihydro-12-epi-LTB4 + NADP+ <=> 6,7-dihydro-5-oxo-12-epi-LTB4 + H+ + NADPH  (mitochondria)

107. HMR_1201, EC 6.2.1.3
   5-oxo-12(S)-hydroxy-eicosa-(8E,10E,14Z)-trienoyl-CoA + AMP + PPi <=> 6,7-dihydro-5-oxo-12-epi-LTB4 + ATP + CoA  (mitochondria)
   Genes: ACSL3 or ACSL6 or ACSBG2 or ACSBG1 or SLC27A2 or ACSL1 or MEIKIN or LOC108542449
   Evidence: PMID 9784915

108. HMR_1195, EC 1.14.14.1
   5-oxo-(6E)-12-epi-LTB4 + H+ + NADPH <=> 6,7-dihydro-5-oxo-12-epi-LTB4 + NADP+  (endoplasmic reticulum)
   Genes: CYP1B1 or CYP4X1 or CYP2B6 or CYP3A43 or CYP2E1 or LOC108536170 or CYP2C9 or CYP1A2 or CYP2J2 or CYP2U1 or CYP4F12 or CYP4B1 or CYP2S1 or ENSRBIG00000037196 or ENSRBIG00000037822 or CYP2C8 or LOC108540271 or CYP3A7 or CYP2D6 or LOC108543556 or CYP1A1 or CYP2A26P or CYP19A1
   Evidence: PMID 9694844

109. HMR_1202, EC 6.2.1.3
   5-oxo-12(S)-hydroxy-eicosa-(8E,10E,14Z)-trienoyl-CoA + AMP + PPi <=> 6,7-dihydro-5-oxo-12-epi-LTB4 + ATP + CoA  (endoplasmic reticulum)
   Genes: ACSL3 or ACSL6 or ACSBG2 or ACSBG1 or SLC27A2 or ACSL1 or MEIKIN or LOC108542449
   Evidence: PMID 9784915

110. HMR_1196, EC 1.14.14.1
   5-oxo-(6E)-12-epi-LTB4 + H+ + NADPH <=> 6,7-dihydro-5-oxo-12-epi-LTB4 + NADP+  (peroxisome)
   Genes: CYP1B1 or CYP4X1 or CYP2B6 or CYP3A43 or CYP2E1 or LOC108536170 or CYP2C9 or CYP1A2 or CYP2J2 or CYP2U1 or CYP4F12 or CYP4B1 or CYP2S1 or ENSRBIG00000037196 or ENSRBIG00000037822 or CYP2C8 or LOC108540271 or CYP3A7 or CYP2D6 or LOC108543556 or CYP1A1 or CYP2A26P or CYP19A1
   Evidence: PMID 9694844

111. HMR_1199
   6,7-dihydro-12-epi-LTB4 + NADP+ <=> 6,7-dihydro-5-oxo-12-epi-LTB4 + H+ + NADPH  (peroxisome)

112. HMR_1203, EC 6.2.1.3
   5-oxo-12(S)-hydroxy-eicosa-(8E,10E,14Z)-trienoyl-CoA + AMP + PPi <=> 6,7-dihydro-5-oxo-12-epi-LTB4 + ATP + CoA  (peroxisome)
   Genes: ACSL3 or ACSL6 or ACSBG2 or ACSBG1 or SLC27A2 or ACSL1 or MEIKIN or LOC108542449
   Evidence: PMID 9784915

113. HMR_1204, EC 1.3.3.6
   5-oxo-12(S)-hydroxy-eicosa-(8E,10E,14Z)-trienoyl-CoA + O2 => 5-oxo-12(S)-hydroxy-eicosa-(2E,8E,10E,14Z)-tetraenoyl-CoA + H2O2  (mitochondria)
   Genes: ACOX3 or ACOX1
   Evidence: PMID 7649996

114. HMR_1206, EC 4.2.1.17
   5-oxo-12(S)-hydroxy-eicosa-(2E,8E,10E,14Z)-tetraenoyl-CoA + H2O => 3(S),12(S)-dihydroxy-5-oxo-eicosa-(8E,10E,14Z)-trienoyl-CoA  (mitochondria)
   Genes: HADHA and EHHADH and ECHS1
   Evidence: PMID 7649996

115. HMR_1208, EC 1.1.1.35, 1.1.1.211
   3(S),12(S)-dihydroxy-5-oxo-eicosa-(8E,10E,14Z)-trienoyl-CoA + NAD+ => 3,5-dioxo-12(S)-hydroxy-eicosa-(8E,10E,14Z)-trienoyl-CoA + H+ + NADH  (mitochondria)
   Genes: HADH and HSD17B10 and HADHA
   Evidence: PMID 7649996

116. HMR_1210, EC 2.3.1.16, 1.1.1.211
   3,5-dioxo-12(S)-hydroxy-eicosa-(8E,10E,14Z)-trienoyl-CoA + CoA => 3-oxo-10(S)-hydroxy-octadeca-(6E,8E,12Z)-trienoyl-CoA + acetyl-CoA  (mitochondria)
   Genes: (LOC108539481 or ACAA2) and HADHB and HADHA
   Evidence: PMID 7649996

117. HMR_1212, EC 3.1.2.2
   3-oxo-10(S)-hydroxy-octadeca-(6E,8E,12Z)-trienoyl-CoA + H2O => 3-oxo-10(S)-hydroxy-octadeca-(6E,8E,12Z)-trienoate + CoA + H+  (mitochondria)
   Genes: LOC108536227 or ENSRBIG00000031474 or ACOT7 or BAAT
   Evidence: PMID 11673457

118. HMR_1205, EC 1.3.3.6
   5-oxo-12(S)-hydroxy-eicosa-(8E,10E,14Z)-trienoyl-CoA + O2 => 5-oxo-12(S)-hydroxy-eicosa-(2E,8E,10E,14Z)-tetraenoyl-CoA + H2O2  (peroxisome)
   Genes: ACOX3 or ACOX1
   Evidence: PMID 7649996

119. HMR_1207, EC 4.2.1.17
   5-oxo-12(S)-hydroxy-eicosa-(2E,8E,10E,14Z)-tetraenoyl-CoA + H2O => 3(S),12(S)-dihydroxy-5-oxo-eicosa-(8E,10E,14Z)-trienoyl-CoA  (peroxisome)
   Genes: (LOC108520684 or ECI2) and HADHA and ECI1 and EHHADH
   Evidence: PMID 7649996

120. HMR_1209, EC 1.1.1.35, 1.1.1.211
   3(S),12(S)-dihydroxy-5-oxo-eicosa-(8E,10E,14Z)-trienoyl-CoA + NAD+ => 3,5-dioxo-12(S)-hydroxy-eicosa-(8E,10E,14Z)-trienoyl-CoA + H+ + NADH  (peroxisome)
   Genes: ACAA1 and EHHADH and HSD17B4
   Evidence: PMID 7649996

121. HMR_1211, EC 2.3.1.16
   3,5-dioxo-12(S)-hydroxy-eicosa-(8E,10E,14Z)-trienoyl-CoA + CoA => 3-oxo-10(S)-hydroxy-octadeca-(6E,8E,12Z)-trienoyl-CoA + acetyl-CoA  (peroxisome)
   Genes: ACAA1 and MYO5B
   Evidence: PMID 7649996

122. HMR_1213, EC 3.1.2.2
   3-oxo-10(S)-hydroxy-octadeca-(6E,8E,12Z)-trienoyl-CoA + H2O => 3-oxo-10(S)-hydroxy-octadeca-(6E,8E,12Z)-trienoate + CoA + H+  (peroxisome)
   Genes: LOC108536227 or ENSRBIG00000031474 or ACOT7 or BAAT
   Evidence: PMID 11673457

123. HMR_1245, EC 1.1.1.184
   20-COOH-10,11-dihydro-LTB4 + NADP+ => 20-COOH-LTB4 + H+ + NADPH  (mitochondria)
   Genes: LOC108532369 or ENSRBIG00000033038 or LOC108515803 or ENSRBIG00000042623 or ENSRBIG00000043004
   Evidence: PMID 9862787, 8847485

124. HMR_1247
   20-COOH-LTB4 + CoA + FAD + H2O + NAD+ => 18-COOH-LTB4 + acetyl-CoA + FADH2 + H+ + NADH  (mitochondria)

125. HMR_1249, EC 6.2.1.3
   20-COOH-LTB4 + ATP + CoA <=> 20-CoA-20-oxo-LTB4 + AMP + PPi  (mitochondria)
   Genes: ACSL3 or ACSL6 or ACSBG2 or ACSBG1 or SLC27A2 or ACSL1 or MEIKIN or LOC108542449
   Evidence: PMID 9784915

126. HMR_1253, EC 1.3.3.6
   20-CoA-20-oxo-LTB4 + O2 => (18E)-20-oxo-20-CoA-LTB4 + H2O2  (mitochondria)
   Genes: ACOX3 or ACOX1
   Evidence: PMID 12054595

127. HMR_1255, EC 4.2.1.17
   (18E)-20-oxo-20-CoA-LTB4 + H2O => 20-CoA-20-oxo-18r-hydroxy-LTB4  (mitochondria)
   Genes: HADHA and EHHADH and ECHS1
   Evidence: PMID 12054595

128. HMR_1257, EC 1.1.1.35, 1.1.1.211
   20-CoA-20-oxo-18r-hydroxy-LTB4 + NAD+ => 18,20-dioxo-20-CoA-LTB4 + H+ + NADH  (mitochondria)
   Genes: HADH and HSD17B10 and HADHA
   Evidence: PMID 12054595

129. HMR_1259, EC 2.3.1.16, 1.1.1.211
   18,20-dioxo-20-CoA-LTB4 + CoA => 18-CoA-18-oxo-dinor-LTB4 + acetyl-CoA  (mitochondria)
   Genes: (LOC108539481 or ACAA2) and HADHB and HADHA
   Evidence: PMID 12054595

130. HMR_1261, EC 3.1.2.2
   18-CoA-18-oxo-dinor-LTB4 + H2O => CoA + H+ + omega-carboxy-trinor-LTB4  (mitochondria)
   Genes: LOC108536227 or ENSRBIG00000031474 or ACOT7 or BAAT
   Evidence: PMID 11673457

131. HMR_1246, EC 1.1.1.184
   20-COOH-10,11-dihydro-LTB4 + NADP+ => 20-COOH-LTB4 + H+ + NADPH  (peroxisome)
   Genes: LOC108532369 or ENSRBIG00000033038 or LOC108515803 or ENSRBIG00000042623 or ENSRBIG00000043004
   Evidence: PMID 9862787, 8847485

132. HMR_1251, EC 6.2.1.3
   20-COOH-LTB4 + ATP + CoA <=> 20-CoA-20-oxo-LTB4 + AMP + PPi  (peroxisome)
   Genes: ACSL3 or ACSL6 or ACSBG2 or ACSBG1 or SLC27A2 or ACSL1 or MEIKIN or LOC108542449
   Evidence: PMID 9784915

133. HMR_1254, EC 1.3.3.6
   20-CoA-20-oxo-LTB4 + O2 => (18E)-20-oxo-20-CoA-LTB4 + H2O2  (peroxisome)
   Genes: ACOX3 or ACOX1
   Evidence: PMID 12054595

134. HMR_1256, EC 4.2.1.17
   (18E)-20-oxo-20-CoA-LTB4 + H2O => 20-CoA-20-oxo-18r-hydroxy-LTB4  (peroxisome)
   Genes: (LOC108520684 or ECI2) and HADHA and ECI1 and EHHADH
   Evidence: PMID 12054595

135. HMR_1258, EC 1.1.1.35, 1.1.1.211
   20-CoA-20-oxo-18r-hydroxy-LTB4 + NAD+ => 18,20-dioxo-20-CoA-LTB4 + H+ + NADH  (peroxisome)
   Genes: ACAA1 and EHHADH and HSD17B4
   Evidence: PMID 12054595

136. HMR_1260, EC 2.3.1.16
   18,20-dioxo-20-CoA-LTB4 + CoA => 18-CoA-18-oxo-dinor-LTB4 + acetyl-CoA  (peroxisome)
   Genes: ACAA1 and MYO5B
   Evidence: PMID 12054595

137. HMR_1262, EC 3.1.2.2
   18-CoA-18-oxo-dinor-LTB4 + H2O => CoA + H+ + omega-carboxy-trinor-LTB4  (peroxisome)
   Genes: LOC108536227 or ENSRBIG00000031474 or ACOT7 or BAAT
   Evidence: PMID 11673457

138. HMR_1250, EC 6.2.1.3
   20-COOH-LTB4 + ATP + CoA <=> 20-CoA-20-oxo-LTB4 + AMP + PPi  (endoplasmic reticulum)
   Genes: ACSL3 or ACSL6 or ACSBG2 or ACSBG1 or SLC27A2 or ACSL1 or MEIKIN or LOC108542449
   Evidence: PMID 9784915

139. HMR_1265, EC 6.2.1.3
   10,11-dihydro-LTB4-CoA + AMP + PPi <=> 10,11-dihydro-LTB4 + ATP + CoA  (endoplasmic reticulum)
   Genes: ACSL3 or ACSL6 or ACSBG2 or ACSBG1 or SLC27A2 or ACSL1 or MEIKIN or LOC108542449
   Evidence: PMID 9784915

140. HMR_1235, EC 1.14.13.30
   10,11-dihydro-LTB4 + H+ + NADPH + O2 => 20-OH-10,11-dihydro-LTB4 + H2O + NADP+  (endoplasmic reticulum)
   Genes: CYP4F22 or ENSRBIG00000037196
   Evidence: PMID 9862787, 8244977

141. HMR_1237, EC 1.14.13.30
   20-OH-10,11-dihydro-LTB4 + H+ + NADPH + O2 => 10,11-dihydro-20-dihydroxy-LTB4 + H2O + NADP+  (endoplasmic reticulum)
   Genes: CYP4F22 or ENSRBIG00000037196
   Evidence: PMID 9862787, 8244977

142. HMR_1239, EC 1.14.13.30
   10,11-dihydro-20-dihydroxy-LTB4 + H+ + NADPH + O2 => 10,11-dihydro-20-trihydroxy-LTB4 + H2O + NADP+  (endoplasmic reticulum)
   Genes: CYP4F22 or ENSRBIG00000037196
   Evidence: PMID 9862787, 8244977

143. HMR_1270, EC 1.3.3.6
   10,11-dihydro-LTB4-CoA + O2 => 5(S),12(R)-dihydroxy-eicosa-2,8-trans-6,14-cis-tetraenoyl-CoA + H2O2  (mitochondria)
   Genes: ACOX3 or ACOX1
   Evidence: PMID 11368003, 9862787

144. HMR_1272, EC 4.2.1.17
   5(S),12(R)-dihydroxy-eicosa-2,8-trans-6,14-cis-tetraenoyl-CoA + H2O => 3(S),5(S),12(R)-trihydroxy-eicosa-8-trans-6,14-cis-trienoyl-CoA  (mitochondria)
   Genes: HADHA and EHHADH and ECHS1
   Evidence: PMID 11368003, 9862787

145. HMR_1274, EC 1.1.1.35, 1.1.1.211
   3(S),5(S),12(R)-trihydroxy-eicosa-8-trans-6,14-cis-trienoyl-CoA + NAD+ => 3-oxo-5(S),12(R)-dihydroxy-eicosa-8-trans-6,14-cis-trienoyl-CoA + H+ + NADH  (mitochondria)
   Genes: HADH and HSD17B10 and HADHA
   Evidence: PMID 11368003, 9862787

146. HMR_1276, EC 2.3.1.16, 1.1.1.211
   3-oxo-5(S),12(R)-dihydroxy-eicosa-8-trans-6,14-cis-trienoyl-CoA + CoA => 3(S),10(R)-OH-octadeca-6-trans-4,12-cis-trienoyl-CoA + acetyl-CoA  (mitochondria)
   Genes: (LOC108539481 or ACAA2) and HADHB and HADHA
   Evidence: PMID 9862787, 11368003

147. HMR_1278, EC 3.1.2.2
   3(S),10(R)-OH-octadeca-6-trans-4,12-cis-trienoyl-CoA + H2O => 3(S),10(R)-OH-octadeca-6-trans-4,12-cis-trienoate + CoA + H+  (mitochondria)
   Genes: LOC108536227 or ENSRBIG00000031474 or ACOT7 or BAAT
   Evidence: PMID 11673457

148. HMR_1271, EC 1.3.3.6
   10,11-dihydro-LTB4-CoA + O2 => 5(S),12(R)-dihydroxy-eicosa-2,8-trans-6,14-cis-tetraenoyl-CoA + H2O2  (peroxisome)
   Genes: ACOX3 or ACOX1
   Evidence: PMID 11368003, 9862787

149. HMR_1273, EC 4.2.1.17
   5(S),12(R)-dihydroxy-eicosa-2,8-trans-6,14-cis-tetraenoyl-CoA + H2O => 3(S),5(S),12(R)-trihydroxy-eicosa-8-trans-6,14-cis-trienoyl-CoA  (peroxisome)
   Genes: (LOC108520684 or ECI2) and HADHA and ECI1 and EHHADH
   Evidence: PMID 11368003, 9862787

150. HMR_1275, EC 1.1.1.35, 1.1.1.211
   3(S),5(S),12(R)-trihydroxy-eicosa-8-trans-6,14-cis-trienoyl-CoA + NAD+ => 3-oxo-5(S),12(R)-dihydroxy-eicosa-8-trans-6,14-cis-trienoyl-CoA + H+ + NADH  (peroxisome)
   Genes: ACAA1 and EHHADH and HSD17B4
   Evidence: PMID 11368003, 9862787

151. HMR_1277, EC 2.3.1.16
   3-oxo-5(S),12(R)-dihydroxy-eicosa-8-trans-6,14-cis-trienoyl-CoA + CoA => 3(S),10(R)-OH-octadeca-6-trans-4,12-cis-trienoyl-CoA + acetyl-CoA  (peroxisome)
   Genes: ACAA1 and MYO5B
   Evidence: PMID 9862787, 11368003

152. HMR_1279, EC 3.1.2.2
   3(S),10(R)-OH-octadeca-6-trans-4,12-cis-trienoyl-CoA + H2O => 3(S),10(R)-OH-octadeca-6-trans-4,12-cis-trienoate + CoA + H+  (peroxisome)
   Genes: LOC108536227 or ENSRBIG00000031474 or ACOT7 or BAAT
   Evidence: PMID 11673457

153. HMR_1287, EC 1.14.13.34
   H+ + leukotriene E4 + NADPH + O2 => 20-hydroxy-LTE4 + H2O + NADP+  (peroxisome)
   Evidence: PMID 12054595

154. HMR_1288, EC 1.1.1.1
   20-hydroxy-LTE4 + NAD+ => 20-oxo-LTE4 + H+ + NADH  (peroxisome)
   Genes: ADH6 or ENSRBIG00000035994 or ADHFE1 or ADH4 or ADH5
   Evidence: PMID 12054595

155. HMR_1289, EC 1.2.1.3
   20-oxo-LTE4 + H2O + NAD+ => 20-COOH-LTE4 + 2 H+ + NADH  (peroxisome)
   Genes: ALDH1B1 or ALDH2 or ALDH3A2 or ALDH9A1 or ALDH7A1 or ENSRBIG00000039590
   Evidence: PMID 12054595

156. HMR_1290, EC 6.2.1.3
   20-COOH-LTE4-CoA + AMP + PPi <=> 20-COOH-LTE4 + ATP + CoA  (peroxisome)
   Genes: ACSL3 or ACSL6 or ACSBG2 or ACSBG1 or SLC27A2 or ACSL1 or MEIKIN or LOC108542449
   Evidence: PMID 9784915

157. HMR_1291, EC 1.3.3.6
   20-COOH-LTE4-CoA + O2 => (18E)-20-oxo-20-CoA-LTE4 + H2O2  (peroxisome)
   Genes: ACOX3 or ACOX1
   Evidence: PMID 12054595

158. HMR_1292, EC 4.2.1.17
   (18E)-20-oxo-20-CoA-LTE4 + H2O => 18(R)-hydroxy-20-oxo-20-CoA-LTE4  (peroxisome)
   Genes: (LOC108520684 or ECI2) and HADHA and ECI1 and EHHADH
   Evidence: PMID 12054595

159. HMR_1293, EC 1.1.1.35, 1.1.1.211
   18(R)-hydroxy-20-oxo-20-CoA-LTE4 + NAD+ => 20-COOH-18-oxo-LTE4-CoA + H+ + NADH  (peroxisome)
   Genes: ACAA1 and EHHADH and HSD17B4
   Evidence: PMID 12054595

160. HMR_1294, EC 2.3.1.16
   20-COOH-18-oxo-LTE4-CoA + CoA => acetyl-CoA + omega-COOH-dinor-LTE4-CoA  (peroxisome)
   Genes: ACAA1 and MYO5B
   Evidence: PMID 12054595

161. HMR_1295, EC 3.1.2.2
   18-COOH-LTE4 + CoA + H+ <=> H2O + omega-COOH-dinor-LTE4-CoA  (peroxisome)
   Genes: LOC108536227 or ENSRBIG00000031474 or ACOT7 or BAAT
   Evidence: PMID 11673457

162. HMR_1296, EC 1.3.3.6
   O2 + omega-COOH-dinor-LTE4-CoA => 18-COOH-(16E)-dinor-LTE5-CoA + H2O2  (peroxisome)
   Genes: ACOX3 or ACAA1 or ACOX1 or ACOX2
   Evidence: PMID 12054595

163. HMR_1297, EC 1.3.1.34
   18-COOH-(15E)-dinor-LTE4-CoA + NADP+ <=> 18-COOH-(16E)-dinor-LTE5-CoA + H+ + NADPH  (peroxisome)
   Genes: DECR1 or DECR2
   Evidence: PMID 12054595

164. HMR_1298, EC 5.3.3.8
   16e-18-oxo-18-CoA-dinor-LTE4 <=> 18-COOH-(15E)-dinor-LTE4-CoA  (peroxisome)
   Genes: (LOC108520684 or ECI2) and HADHA and ECI1 and EHHADH
   Evidence: PMID 12054595

165. HMR_1299, EC 4.2.1.17
   16e-18-oxo-18-CoA-dinor-LTE4 + H2O => 16(S)-hydroxy-18-oxo-18-CoA-LTE4  (peroxisome)
   Genes: (LOC108520684 or ECI2) and HADHA and ECI1 and EHHADH
   Evidence: PMID 12054595

166. HMR_1300, EC 1.1.1.35, 1.1.1.211
   16(S)-hydroxy-18-oxo-18-CoA-LTE4 + NAD+ => 16,18-oxo-18-CoA-dinor-LTE4 + H+ + NADH  (peroxisome)
   Genes: ACAA1 and EHHADH and HSD17B4
   Evidence: PMID 12054595

167. HMR_1301, EC 2.3.1.16
   16e-18-oxo-18-CoA-dinor-LTE4 + CoA + H2O => acetyl-CoA + 5 H+ + omega-COOH-tetranor-LTE3-CoA  (peroxisome)
   Genes: ACAA1 and MYO5B

168. HMR_1302, EC 3.1.2.27, 2.3.1.65
   H+ + H2O + omega-COOH-tetranor-LTE3-CoA => CoA + omega-COOH-tetranor-LTE3  (peroxisome)
   Genes: ACOT8 or BAAT

169. HMR_1303, EC 1.3.3.6
   3 H+ + O2 + omega-COOH-tetranor-LTE3-CoA => (13E)-tetranor-16-oxo-16-CoA-LTE4 + H2O2  (peroxisome)
   Genes: ACOX3 or ACOX1

170. HMR_1304, EC 3.1.2.2
   (13E)-tetranor-16-oxo-16-CoA-LTE4 + H2O => (13E)-tetranor-16-carboxy-LTE4 + CoA + H+  (peroxisome)
   Genes: LOC108536227 or ENSRBIG00000031474 or ACOT7 or BAAT
   Evidence: PMID 11673457